# Glyoxylate and dicarboxylate metabolism - Bifidobacterium angulatum
KEGG pathway bang00630
Organism: Bifidobacterium angulatum (Prokaryotes > Bacteria > Actinomycetota > Bifidobacterium)
Derived from the reference map by orthology, which does not show that the pathway is active here.
Class: Metabolism > Carbohydrate metabolism

[Reactions]
  Propanoyl-CoA => (S)-Methylmalonyl-CoA. ATP + Propanoyl-CoA + HCO3- <=> ADP + Orthophosphate + (S)-Methylmalonyl-CoA (R01859, EC 6.4.1.3). Catalysed by propionyl-CoA carboxylase beta subunit: BBAG_0158; acetyl-CoA/propionyl-CoA/long-chain acyl-CoA carboxylase, biotin carboxylase, biotin carboxyl carrier protein: BBAG_0157.
  2-Phosphoglycolate => Glycolate. 2-Phosphoglycolate + H2O <=> Glycolate + Orthophosphate (R01334, EC 3.1.3.18). Catalysed by phosphoglycolate phosphatase: BBAG_0820.
  Glycine => Ammonia. Glycine + Tetrahydrofolate + NAD+ <=> 5,10-Methylenetetrahydrofolate + Ammonia + CO2 + NADH + H+ (R01221, EC 1.4.1.27). Catalysed by dihydrolipoyl dehydrogenase: BBAG_1110; glycine cleavage system H protein: BBAG_1264.
  Acetyl-CoA + Oxaloacetate <=> Citrate. Citrate + CoA <=> Acetyl-CoA + H2O + Oxaloacetate (R00351, EC 2.3.3.1). Catalysed by citrate synthase: BBAG_0371.
  Citrate <=> cis-Aconitate. Citrate <=> cis-Aconitate + H2O (R01325, EC 4.2.1.3). Catalysed by aconitate hydratase: BBAG_0597.
  cis-Aconitate <=> Isocitrate. Isocitrate <=> cis-Aconitate + H2O (R01900, EC 4.2.1.3). Catalysed by aconitate hydratase: BBAG_0597.
  L-Glutamate => L-Glutamine. ATP + L-Glutamate + Ammonia <=> ADP + Orthophosphate + L-Glutamine (R00253, EC 6.3.1.2). Catalysed by glutamine synthetase: BBAG_1112, BBAG_0496.
  D-Glycerate => 2-Phospho-D-glycerate. D-Glycerate + ATP <=> 2-Phospho-D-glycerate + ADP (R08572, EC 2.7.1.165). Catalysed by glycerate 2-kinase: BBAG_1204.
  Ethylene glycol <=> Glycolaldehyde. Ethylene glycol + NAD+ <=> Glycolaldehyde + NADH + H+ (R01781, EC 1.1.1.77). Catalysed by lactaldehyde reductase: BBAG_1271.
